EMBL GEMs Halomonas cupida DSM 4740: Transport
Organism: Halomonas cupida DSM 4740
69 reactions and 83 genes.
The model file names no subsystems; reactions are grouped by the subsystem or pathway that their identifiers have in BiGG, VMH, KEGG or MetaCyc, so a group may be only a fragment of its pathway.

- H+ [extracellular space] + 2-Phosphoglycolate [extracellular space] <=> 2-Phosphoglycolate [cytosol] + H+ [cytosol]. 2 Phosphoglycolate transport inout via proton symport, no gene assigned.
- Adenosine [extracellular space] + H+ [extracellular space] => Adenosine [cytosol] + H+ [cytosol]. Adenosine transport in via proton symport, encoded by WP_073433913.1.
- ATP [cytosol] + H2O [cytosol] + L-Arabinose [extracellular space] => ADP [cytosol] + L-Arabinose [cytosol] + H+ [cytosol] + Phosphate [cytosol]. L-arabinose transport via ABC system (EC 3.6.3.17), encoded by WP_073436146.1 and WP_073436147.1 and WP_073436148.1.
- L-Arabinose [extracellular space] + H+ [extracellular space] <=> L-Arabinose [cytosol] + H+ [cytosol]. L-arabinose transport via proton symport, encoded by WP_073436546.1.
- L-Aspartate [extracellular space] + H+ [extracellular space] <=> L-Aspartate [cytosol] + H+ [cytosol]. L aspartate reversible transport via proton symport, encoded by WP_073435157.1.
- Cadmium [cytosol] + H+ [extracellular space] + Potassium [extracellular space] => H+ [cytosol] + Potassium [cytosol] + Cadmium [extracellular space]. Cadminum transport out via antiport, encoded by WP_073437201.1.
- ATP [cytosol] + H2O [cytosol] + Choline [extracellular space] => ADP [cytosol] + Choline [cytosol] + H+ [cytosol] + Phosphate [cytosol]. Choline transport via ABC system, encoded by WP_073436201.1 and WP_073436202.1 and WP_073436203.1 and WP_084541989.1.
- H+ [extracellular space] + Chromate [cytosol] => H+ [cytosol] + Chromate [extracellular space]. Chromate transport out via proton antiport, encoded by WP_073433119.1 or WP_084541639.1.
- Cytosine [extracellular space] + H+ [extracellular space] => Cytosine [cytosol] + H+ [cytosol]. Cytosine transport in via proton symport, encoded by WP_073436440.1.
- Cytidine [extracellular space] + H+ [extracellular space] => Cytidine [cytosol] + H+ [cytosol]. Cytidine transport in via proton symport, encoded by WP_073433913.1.
- H+ [extracellular space] + Diacetyl [cytosol] => H+ [cytosol] + Diacetyl [extracellular space]. Diacetyl transport out via proton antiport, no gene assigned.
- D-Alanine [extracellular space] + H+ [extracellular space] <=> D-Alanine [cytosol] + H+ [cytosol]. D-alanine transport via proton symport, encoded by WP_073433631.1 or WP_073433816.1 or WP_073435803.1.
- H+ [extracellular space] + D-Serine [extracellular space] <=> H+ [cytosol] + D-Serine [cytosol]. D-serine transport via proton symport, encoded by WP_073433631.1.
- ATP [cytosol] + H2O [cytosol] + Fe2+ [extracellular space] => ADP [cytosol] + Fe2+ [cytosol] + H+ [cytosol] + Phosphate [cytosol]. Iron (II) transport via ABC system, encoded by WP_073433828.1.
- ATP [cytosol] + H2O [cytosol] + 2 Citrate [extracellular space] + Fe3+ [extracellular space] => ADP [cytosol] + 2 Citrate [cytosol] + Fe3+ [cytosol] + H+ [cytosol] + Phosphate [cytosol]. Iron  III  dicitrate transport via ABC system, encoded by WP_073434549.1 or (WP_073434117.1 and WP_073434118.1 and WP_084541759.1).
- Phosphoenolpyruvate [cytosol] + D-Fructose [extracellular space] => D-Fructose 1-phosphate [cytosol] + Pyruvate [cytosol]. D-fructose transport via PEP:Pyr PTS, encoded by WP_073433233.1 or (WP_073436858.1 and WP_073436860.1).
- D-Fructose [periplasm] + H+ [periplasm] => D-Fructose [cytosol] + H+ [cytosol]. D-fructose transport in via proton symport (periplasm), encoded by WP_073436694.1.
- Fumarate [extracellular space] + H+ [extracellular space] <=> Fumarate [cytosol] + H+ [cytosol]. Fumarate reversible transport via symport, encoded by WP_073435157.1 or WP_073436042.1.
- H+ [extracellular space] + D Galactarate [extracellular space] => H+ [cytosol] + D Galactarate [cytosol]. Galactarate transport in via proton symport, no gene assigned.
- D-Galactose [extracellular space] + H+ [extracellular space] => D-Galactose [cytosol] + H+ [cytosol]. D galactose transport in via proton symport, encoded by WP_073436546.1.
- ATP [cytosol] + H2O [cytosol] + Gamma-butyrobetaine [extracellular space] => ADP [cytosol] + Gamma-butyrobetaine [cytosol] + H+ [cytosol] + Phosphate [cytosol]. Gamma butyrobetaine transport in via ABC system, no gene assigned.
- ATP [cytosol] + H2O [cytosol] + D-Glucose [extracellular space] => ADP [cytosol] + D-Glucose [cytosol] + H+ [cytosol] + Phosphate [cytosol]. D-glucose transport via ABC system (EC 3.6.3.17), encoded by WP_073436104.1 and WP_073436105.1 and WP_073436695.1.
- ATP [cytosol] + H2O [cytosol] + L-Glutamine [extracellular space] => ADP [cytosol] + L-Glutamine [cytosol] + H+ [cytosol] + Phosphate [cytosol]. L-glutamine transport via ABC system (EC 3.6.3.21), encoded by WP_073435361.1 and WP_073435362.1 and WP_073435363.1.
- ATP [cytosol] + H2O [cytosol] + L-Glutamate [extracellular space] => ADP [cytosol] + L-Glutamate [cytosol] + H+ [cytosol] + Phosphate [cytosol]. L-glutamate transport via ABC system (EC 3.6.3.21), encoded by WP_073433941.1 and WP_073435361.1.
- L-Glutamate [extracellular space] + H+ [extracellular space] <=> L-Glutamate [cytosol] + H+ [cytosol]. L glutamate transport via proton symport  reversible, encoded by WP_073435157.1.
- L-Glutamate [extracellular space] + Sodium [extracellular space] => L-Glutamate [cytosol] + Sodium [cytosol]. Na+/glutamate symport, encoded by WP_073435157.1.
- ATP [cytosol] + H2O [cytosol] + Glycine [periplasm] => ADP [cytosol] + Glycine [cytosol] + H+ [cytosol] + Phosphate [cytosol]. Glycine transport via ABC system, encoded by WP_073435175.1 and WP_073435176.1 and WP_073435177.1 and WP_073435433.1.
- ATP [cytosol] + H2O [cytosol] + Glycine betaine [extracellular space] => ADP [cytosol] + Glycine betaine [cytosol] + H+ [cytosol] + Phosphate [cytosol]. Glycine betaine transport via ABC system, encoded by WP_073436201.1 and WP_073436202.1 and WP_073436203.1 and WP_084541989.1.
- Glycine betaine [extracellular space] + H+ [extracellular space] <=> Glycine betaine [cytosol] + H+ [cytosol]. Glycine betaine transport via proton symport, reversible, encoded by WP_073436741.1 or WP_084541976.1.
- Glycerol [extracellular space] => Glycerol [cytosol]. Glycerol transport via uniport (facilitated diffusion), encoded by WP_073433475.1.
- H+ [extracellular space] + Hexadecanoate (n-C16:0) [extracellular space] => H+ [cytosol] + Hexadecanoate (n-C16:0) [cytosol]. Hexadecanoate transport via proton symport, encoded by WP_073434667.1.
- H+ [periplasm] + Hexadecanoate (n-C16:0) [periplasm] => H+ [cytosol] + Hexadecanoate (n-C16:0) [cytosol]. Hexadecanoate transport via proton symport, encoded by WP_073433286.1 or WP_073434667.1.
- H+ [extracellular space] + Myo-Inositol [extracellular space] <=> H+ [cytosol] + Myo-Inositol [cytosol]. Inositol transport in via proton symport, no gene assigned.
- Potassium [extracellular space] => Potassium [cytosol]. Potassium transport via uniport (facilitated diffusion), encoded by WP_084541916.1.
- L-Lysine [cytosol] + H+ [extracellular space] => H+ [cytosol] + L-Lysine [extracellular space]. L lysine transport out via proton antiport reversible, encoded by WP_073433366.1.
- L-Lactate [cytosol] + Sodium [cytosol] + 2 H+ [extracellular space] + L-Malate [extracellular space] => 2 H+ [cytosol] + L-Malate [cytosol] + L-Lactate [extracellular space] + Sodium [extracellular space]. Malate HNa lactate antiporter, encoded by WP_073434041.1.
- H+ [extracellular space] + L-Malate [extracellular space] <=> H+ [cytosol] + L-Malate [cytosol]. L malate reversible transport via proton symport, encoded by WP_073435157.1 or WP_073436042.1.
- L-Malate [extracellular space] + Sodium [extracellular space] => L-Malate [cytosol] + Sodium [cytosol]. Namalate symporter, encoded by WP_073433804.1.
- ATP [cytosol] + H2O [cytosol] + Maltoheptaose [extracellular space] => ADP [cytosol] + H+ [cytosol] + Maltoheptaose [cytosol] + Phosphate [cytosol]. MALTHPabc, encoded by WP_073436104.1 and WP_073436105.1 and WP_073436695.1.
- ATP [cytosol] + H2O [cytosol] + L-Methionine [extracellular space] => ADP [cytosol] + H+ [cytosol] + L-Methionine [cytosol] + Phosphate [cytosol]. L-methionine transport via ABC system, encoded by WP_073433478.1 and WP_073433479.1 and WP_073433480.1.
- Magnesium [extracellular space] => Magnesium [cytosol]. Magnesium transport in/out via permease (no H+), encoded by WP_073435348.1 or WP_073435556.1.
- ATP [cytosol] + H2O [cytosol] + Mn2+ [extracellular space] => ADP [cytosol] + H+ [cytosol] + Mn2+ [cytosol] + Phosphate [cytosol]. Manganese transport via ABC system (EC 3.6.3.35), encoded by WP_073434314.1 or (WP_073436628.1 and WP_073436629.1 and WP_073436630.1 and WP_073436631.1).
- 4 H+ [cytosol] + Sodium [cytosol] + Nicotinamide adenine dinucleotide - reduced [cytosol] + Ubiquinone-8 [cytosol] => Nicotinamide adenine dinucleotide [cytosol] + Ubiquinol-8 [cytosol] + 3 H+ [periplasm] + Sodium [periplasm]. NADH: quinone oxidoreductas, NQR-type, encoded by WP_073437375.1 and WP_073437376.1 and WP_073437377.1 and WP_073437378.1 and WP_073437379.1 and WP_073437380.1.
- Sodium [cytosol] + 2 H+ [extracellular space] => 2 H+ [cytosol] + Sodium [extracellular space]. Sodium proton antiporter (H:NA is 2), encoded by WP_073436972.1.
- H+ [periplasm] + Ammonium [periplasm] => H+ [cytosol] + Ammonium [cytosol]. Ammonia ireversible transport (periplasm), encoded by WP_073436708.1.
- ATP [cytosol] + H2O [cytosol] + Nickel [extracellular space] => ADP [cytosol] + H+ [cytosol] + Nickel [cytosol] + Phosphate [cytosol]. Nickel transport via ABC system (EC 3.6.3.24), no gene assigned.
- H+ [extracellular space] + Nitrate [extracellular space] => H+ [cytosol] + Nitrate [cytosol]. Nitrate transport in via proton symport, encoded by WP_084541733.1.
- H+ [extracellular space] + Octadecanoate (n-C18:0) [extracellular space] => H+ [cytosol] + Octadecanoate (n-C18:0) [cytosol]. Octadecanoate transport via proton symport, encoded by WP_073434667.1.
- H+ [periplasm] + Octadecanoate (n-C18:0) [periplasm] => H+ [cytosol] + Octadecanoate (n-C18:0) [cytosol]. Octadecanoate transport via proton symport, encoded by WP_073433212.1.
- H+ [periplasm] + Octadecenoate (n-C18:1) [periplasm] => H+ [cytosol] + Octadecenoate (n-C18:1) [cytosol]. Octadecenoate transport via proton symport, encoded by WP_073433212.1.
- Phthiocerol dimycocerosate A (Mtb) [cytosol] => Phthiocerol dimycocerosate A (Mtb) [extracellular space]. Pdima translocase, no gene assigned.
- ATP [cytosol] + H2O [cytosol] + Phosphate [extracellular space] => ADP [cytosol] + H+ [cytosol] + 2 Phosphate [cytosol]. Phosphate transport via ABC system (EC 3.6.3.27), encoded by WP_073433739.1.
- ATP [cytosol] + H2O [cytosol] + D-Ribose [extracellular space] => ADP [cytosol] + H+ [cytosol] + Phosphate [cytosol] + D-Ribose [cytosol]. D-ribose transport via ABC system (EC 3.6.3.17), encoded by WP_073436104.1 and WP_073436105.1 and WP_073436695.1.
- H+ [extracellular space] + Sulfate [extracellular space] => H+ [cytosol] + Sulfate [cytosol]. Sulfate transport in via proton symport, encoded by WP_073434955.1.
- Sulfur [extracellular space] <=> Sulfur [cytosol]. Sulfur diffusion, spontaneous (no gene).
- ATP [cytosol] + H2O [cytosol] + Sulfate [extracellular space] => ADP [cytosol] + H+ [cytosol] + Phosphate [cytosol] + Sulfate [cytosol]. Sulfate transport via ABC system (EC 3.6.3.25), encoded by WP_073434295.1 or (WP_073437323.1 and WP_073437324.1 and WP_073437325.1 and WP_073437326.1).
- ATP [cytosol] + H2O [cytosol] + Thiamin [extracellular space] => ADP [cytosol] + H+ [cytosol] + Phosphate [cytosol] + Thiamin [cytosol]. Thiamine transport via ABC system, encoded by WP_073434890.1 and WP_073434891.1 and WP_073434892.1.
- H+ [extracellular space] + Thymidine [extracellular space] => H+ [cytosol] + Thymidine [cytosol]. Thymidine transport in via proton symport, encoded by WP_073433913.1.
- ATP [cytosol] + H2O [cytosol] + Thiosulfate [extracellular space] => ADP [cytosol] + H+ [cytosol] + Phosphate [cytosol] + Thiosulfate [cytosol]. Thiosulfate transport via ABC system (EC 3.6.3.25), encoded by WP_073434295.1 or (WP_073437323.1 and WP_073437324.1 and WP_073437325.1 and WP_073437326.1).
- H+ [extracellular space] + Tetradecanoate (n-C14:0) [extracellular space] => H+ [cytosol] + Tetradecanoate (n-C14:0) [cytosol]. Tetradecanoate transport via proton symport, encoded by WP_073434667.1.
- H+ [extracellular space] + Uracil [extracellular space] => H+ [cytosol] + Uracil [cytosol]. Uracil transport in via proton symport, encoded by WP_073433493.1 or WP_073436893.1 or WP_073436894.1.
- H+ [extracellular space] + Urate [extracellular space] <=> H+ [cytosol] + Urate [cytosol]. Urate permease, encoded by WP_073434415.1 or WP_073436668.1.
- H+ [extracellular space] + Xanthine [extracellular space] => H+ [cytosol] + Xanthine [cytosol]. Xanthine transport in via proton symport, encoded by WP_073437231.1.
- ATP [cytosol] + H2O [cytosol] + D-Xylose [extracellular space] => ADP [cytosol] + H+ [cytosol] + Phosphate [cytosol] + D-Xylose [cytosol]. D-xylose transport via ABC system, encoded by WP_073436104.1 and WP_073436105.1 and WP_073436695.1.
- H+ [extracellular space] + D-Xylose [extracellular space] => H+ [cytosol] + D-Xylose [cytosol]. D-xylose transport in via proton symport, encoded by WP_073436546.1.
- H+ [extracellular space] + R R 2 3 Butanediol [extracellular space] => H+ [cytosol] + R R 2 3 Butanediol [cytosol]. Butanediol transport inout via proton symport, no gene assigned.
- R R 2 3 Butanediol [cytosol] <=> R R 2 3 Butanediol [extracellular space]. R R  butanediol transport, no gene assigned.
- Zinc [cytosol] + H+ [extracellular space] + Potassium [extracellular space] => H+ [cytosol] + Potassium [cytosol] + Zinc [extracellular space]. Zinc transport out via antiport, encoded by WP_073437201.1.
- ATP [cytosol] + H2O [cytosol] + Zinc [extracellular space] => ADP [cytosol] + H+ [cytosol] + Phosphate [cytosol] + Zinc [cytosol]. Zinc transport via ABC system (EC 3.6.3.5), encoded by WP_073434314.1.